5-phospho-alpha-D-ribose 1-diphosphate biosynthesis in Sphingomonas parapaucimobilis NBRC 15100

Class: Metabolic intermediate biosynthesis. Proteins placed by automatic annotation (unreviewed entries).

Sub-pathway: 5-phospho-alpha-D-ribose 1-diphosphate from D-ribose 5-phosphate (route I)
Step 1 of 1: ribose-phosphate diphosphokinase (EC 2.7.6.1). Genes: prsA (SP5_043_00910, A0A0A1W808)
  D-ribose 5-phosphate + ATP = 5-phospho-alpha-D-ribose 1-diphosphate + AMP + H(+) [RHEA:15609]
